# Cytoskeleton organisation > plastid movement > WEB1-PMI2 actin filament reorganisation complex > component PMI2

Organism: Carica papaya
Source: MapMan bin assignment (PLAZA 5.0)

Genes assigned to this bin (1):
- Cpa.g.sc170.31

Identifier: 20.5.7.2
Parent bin: Cytoskeleton organisation > plastid movement > WEB1-PMI2 actin filament reorganisation complex
